Multi-process regulation > pyrophosphate homeostasis > cytosolic pyrophosphatase
Trifolium pratense, MapMan bin assignment (PLAZA 5.0)

Identifier: 27.6.1
Parent bin: Multi-process regulation > pyrophosphate homeostasis

Genes assigned to this bin (6):
TPR.G10061, TPR.G2338, TPR.G24114, TPR.G29853, TPR.G30268, TPR.G4720
